Menaquinone biosynthesis in Deinococcus ficus

Class: Quinol/quinone metabolism. Proteins placed by automatic annotation (unreviewed entries).

Sub-pathway: menaquinol from 1,4-dihydroxy-2-naphthoate
Step 2 of 2: demethylmenaquinone methyltransferase (EC 2.1.1.163). Genes: menG (DFI_02465, A0A221STN8)
  a 2-demethylmenaquinol + S-adenosyl-L-methionine = a menaquinol + S-adenosyl-L-homocysteine + H(+) [RHEA:42640]

Not placed at a step:
Member: futalosine hydrolase (EC 3.2.2.26). Genes: mqnB (DFI_06205, A0A221SVG3)
  futalosine + H2O = dehypoxanthine futalosine + hypoxanthine [RHEA:25904]
Member: aminodeoxyfutalosine synthase (EC 2.5.1.120). Genes: mqnE (DFI_12970, A0A221SYU2)
  3-[(1-carboxyvinyl)-oxy]benzoate + S-adenosyl-L-methionine + H2O = 6-amino-6-deoxyfutalosine + hydrogencarbonate + L-methionine + H(+) [RHEA:33075]
Member: cyclic dehypoxanthinyl futalosine synthase (EC 1.21.98.1). Genes: mqnC (DFI_05870, A0A221SVA7)
  dehypoxanthine futalosine + S-adenosyl-L-methionine = cyclic dehypoxanthinylfutalosinate + 5'-deoxyadenosine + L-methionine + H(+) [RHEA:33083]
Member: 5,8-dihydroxy-2-naphthoate synthase (EC 4.1.99.29). Genes: mqnD (DFI_10730, A0A221SXP3)
  cyclic dehypoxanthinylfutalosinate = 1,4-dihydroxy-6-naphthoate + dihydroxyacetone [RHEA:33087]
Member: chorismate dehydratase (EC 4.2.1.151). Genes: mqnA (DFI_12980, A0A221SYR0)
  chorismate = 3-[(1-carboxyvinyl)-oxy]benzoate + H2O [RHEA:40051]
Other members. Genes: DFI_00900 (A0A221SSX6), DFI_13915 (A0A221T051), DFI_15070 (A0A221T0W1)
